Organism: Allobosea lathyri. Proteins placed by automatic annotation (unreviewed entries).

Sub-pathway: CDP-diacylglycerol from sn-glycerol 3-phosphate
Step 3 of 3: phosphatidate cytidylyltransferase (EC 2.7.7.41). Genes: SAMN04488115_102419 (A0A1H5VTG7)
  a 1,2-diacyl-sn-glycero-3-phosphate + CTP + H(+) = a CDP-1,2-diacyl-sn-glycerol + diphosphate [RHEA:16229]

Pathway: CDP-diacylglycerol biosynthesis (phospholipid metabolism) in Allobosea lathyri.
